Riboflavin metabolism in unclassified Lachnospiraceae (metagenomic species pangenome msp_0758)
Subsystem of Gut microbiome atlas model msp_0758, a genome-scale metabolic model of unclassified Lachnospiraceae (metagenomic species pangenome msp_0758). It holds 11 reactions.
The model file names no subsystems; reactions are grouped by the subsystem or pathway that their identifiers have in BiGG, VMH, KEGG or MetaCyc, so a group may be only a fragment of its pathway.

1. GTP 7,8-8,9-dihydrolase (pyrophosphate-forming), EC 3.5.4.25
   3 H2O + GTP -> PPi + Formate + H+ + 2,5-Diamino-6-(5'-phosphoribosylamino)-4-pyrimidineone  (cytosol)

2. 2,5-Diamino-6-hydroxy-4-(5-phosphoribosylamino)-pyrimidine, EC 3.5.4.26
   H2O + H+ + 2,5-Diamino-6-(5'-phosphoribosylamino)-4-pyrimidineone -> NH3 + 5-Amino-6--5-phosphoribosylaminouracil  (cytosol)

3. 5-amino-6-(5-phosphoribitylamino)uracil:NADP+ 1'-oxidoreductase, EC 1.1.1.193
   NADPH + H+ + 5-Amino-6--5-phosphoribosylaminouracil -> NADP + 5-Amino-6--5-phosphoribitylaminouracil  (cytosol)

4. pyrimidine phosphatase, EC 3.1.3.-
   H2O + 5-Amino-6--5-phosphoribitylaminouracil -> Phosphate + H+ + 4--1-D-Ribitylamino-5-aminouracil  (cytosol)

5. 6,7-Dimethyl-8-(1-D-ribityl)lumazine:6,7-dimethyl-8-(1-D-ribityl), EC 2.5.1.9
   4--1-D-Ribitylamino-5-aminouracil + 3-4-dihydroxy-2-butanone4-phosphate <-> 2 H2O + Phosphate + H+ + 6-7-Dimethyl-8--1-D-ribityllumazine  (cytosol)

6. 6,7-Dimethyl-8-(1-D-ribityl)lumazine:6,7-dimethyl-8-(1-D-ribityl), EC 2.5.1.9
   2 6-7-Dimethyl-8--1-D-ribityllumazine -> Riboflavin + 4--1-D-Ribitylamino-5-aminouracil  (cytosol)

7. ATP:riboflavin 5'-phosphotransferase, EC 2.7.1.26
   ATP + Riboflavin -> ADP + FMN  (cytosol)

8. FAD nucleotidohydrolase, EC 3.6.1.9, 3.6.1.18
   AMP + FMN -> H2O + FAD  (cytosol)

9. ATP:FMN adenylyltransferase, EC 2.7.7.2
   ATP + FMN -> PPi + FAD  (cytosol)

10. Riboflavin-5-phosphate phosphohydrolase (acid optimum), EC 3.1.3.2
   H2O + FMN -> Phosphate + H+ + Riboflavin  (cytosol)

11. 3,4-Dihydroxy-2-butanone 4-phosphate synthase, EC 4.1.99.12
   D-Ribulose5-phosphate -> Formate + H+ + 3-4-dihydroxy-2-butanone4-phosphate  (cytosol)